Cell wall organisation > hemicellulose > xyloglucan > biosynthesis > 1,2-beta-galactosyltransferase (MUR3)
Secale cereale, MapMan bin assignment (PLAZA 5.0)

Identifier: 21.2.1.1.3
Parent bin: Cell wall organisation > hemicellulose > xyloglucan > biosynthesis

Genes assigned to this bin (1):
- GWHGASIY037597
